# Photosynthesis > photophosphorylation > photosystem II > PS-II complex > component PsbK

Organism: Lotus japonicus
Source: MapMan bin assignment (MapMan store resource 543)

Genes assigned to this bin (1):
- psbK (PSII K protein)

Identifier: 1.1.1.2.5
Parent bin: Photosynthesis > photophosphorylation > photosystem II > PS-II complex
